Organism: Oryza sativa Japonica Group
Source: MapMan bin assignment (MapMan store resource 541)

Handover factor (1):
LOC4343402

Stromal sorting factor (1):
LOC4328507

SRP43-SRP54 transit complex (2):
- LOC4331514 (probable signal recognition particle 43 kDa protein, chloroplastic)
- LOC4349809 (signal recognition particle subunit SRP54, chloroplastic)

Receptor (1):
- LOC4325387 (cell division protein FtsY homolog, chloroplastic)

Insertase (2):
LOC4324524, LOC4334759

MapMan bin: Protein translocation > chloroplast > thylakoid membrane SRP insertion system
Identifier: 23.1.7
Parent bin: Protein translocation > chloroplast
Child terms with annotated genes: Protein translocation > chloroplast > thylakoid membrane SRP insertion system > TIC-to-SRP handover factor (LTD) (1); Protein translocation > chloroplast > thylakoid membrane SRP insertion system > stromal sorting factor (STIC2) (1); Protein translocation > chloroplast > thylakoid membrane SRP insertion system > SRP43-SRP54 transit complex (2); Protein translocation > chloroplast > thylakoid membrane SRP insertion system > SRP receptor protein (cpFtsY) (1); Protein translocation > chloroplast > thylakoid membrane SRP insertion system > membrane insertase (ALB3/ALB4) (2)
